Tetrahydrobiopterin biosynthesis in Chloebia gouldiae

Class: Cofactor biosynthesis. Proteins placed by automatic annotation (unreviewed entries).

Other members. Genes: DV515_00015870 (A0A3L8RU40)
